Organism: Noviherbaspirillum cavernae. Proteins placed by automatic annotation (unreviewed entries).

Member: lipid IVA 3-deoxy-D-manno-octulosonic acid transferase (EC 2.4.99.12). Genes: D3870_03020 (A0A418WYF1)
  lipid IVA (E. coli) + CMP-3-deoxy-beta-D-manno-octulosonate = alpha-Kdo-(2->6)-lipid IVA (E. coli) + CMP + H(+) [RHEA:28066]

Pathway: LPS core biosynthesis (bacterial outer membrane biogenesis) in Noviherbaspirillum cavernae.
